Folate biosynthesis in unclassified Holdemanella (metagenomic species pangenome msp_1240)
Subsystem of Gut microbiome atlas model msp_1240, a genome-scale metabolic model of unclassified Holdemanella (metagenomic species pangenome msp_1240). It holds 7 reactions.
The model file names no subsystems; reactions are grouped by the subsystem or pathway that their identifiers have in BiGG, VMH, KEGG or MetaCyc, so a group may be only a fragment of its pathway.

reaction | equation | compartment | EC | gene rule | PMID
Tetrahydrofolate:L-glutamate gamma-ligase (ADP-forming) | ATP + L-Glutamate + Tetrahydrofolate → ADP + Phosphate + H+ + THF-L-glutamate | cytosol | 6.3.2.17 | - | -
NADH:6,7-dihydropteridine oxidoreductase | NADH + H+ + Dihydrobiopterin → NAD + Tetrahydrobiopterin | cytosol | 1.5.1.34 | - | -
NADPH:6,7-dihydropteridine oxidoreductase | NADPH + H+ + Dihydrobiopterin → NADP + Tetrahydrobiopterin | cytosol | 1.5.1.34 | - | -
2-Amino-4-hydroxy-6-hydroxymethyl-7,8-dihydropteridine:4- | ABEE + 6-hydroxymethyl dihydropterin → H2O + Dihydropteroate | cytosol | 2.5.1.15 | - | -
7,8-dihydropteroate:L-glutamate ligase (ADP-forming) | ATP + L-Glutamate + Dihydropteroate → ADP + Phosphate + H+ + Dihydrofolate | cytosol | 6.3.2.12, 6.3.2.17 | - | -
ATP:2-amino-4-hydroxy-6-hydroxymethyl-7,8-dihydropteridine | ATP + 6-hydroxymethyl dihydropterin → AMP + 2-Amino-4-hydroxy-6-hydroxymethyl-7-8-dihydropteridinediphosphate | cytosol | 2.7.6.3 | - | -
2-Amino-4-hydroxy-6-hydroxymethyl-7,8-dihydropteridine- | ABEE + 2-Amino-4-hydroxy-6-hydroxymethyl-7-8-dihydropteridinediphosphate → PPi + Dihydropteroate | cytosol | 2.5.1.15 | - | -